Transport, Outer Membrane in Paenibacillus harenae DSM 16969
Subsystem of EMBL GEMs Paenibacillus harenae DSM 16969, a genome-scale metabolic model of Paenibacillus harenae DSM 16969. It holds 10 reactions and 2 genes.
The model file names no subsystems; reactions are grouped by the subsystem or pathway that their identifiers have in BiGG, VMH, KEGG or MetaCyc, so a group may be only a fragment of its pathway.

1. Ketogluconate transport via diffusion  extracellular to periplasm
   2-Dehydro-D-gluconate [extracellular space] ⇌ 2-Dehydro-D-gluconate [periplasm]

2. 3-methylbutanoic acid transport via diffusion (extracellular to periplasm)
   3-Methylbutanoic acid [extracellular space] ⇌ 3-Methylbutanoic acid [periplasm]
   Genes: WP_028609520.1

3. 3OXOADPt LPAREN ex RPAREN
   3-Oxoadipate [extracellular space] ⇌ 3-Oxoadipate [periplasm]

4. Benzoate transport via diffusion (extracellular to periplasm)
   Benzoate [extracellular space] ⇌ Benzoate [periplasm]
   Genes: WP_028609520.1

5. Cromate transport via diffusion (extracellular to periplasm)
   Chromate [extracellular space] ⇌ Chromate [periplasm]
   Genes: WP_028609520.1

6. Fe(III)hydroxamine transport via ton system (extracellular)
   Fe(III)hydroxamate [extracellular space] + H+ [periplasm] → H+ [cytosol] + Fe(III)hydroxamate [periplasm]

7. Guanine transport via diffusion (extracellular to periplasm)
   Guanine [extracellular space] ⇌ Guanine [periplasm]
   Genes: WP_028609520.1

8. 4-hydroxyphenylacetate transport via diffusion (extracellular to periplasm)
   4-Hydroxyphenylacetate [extracellular space] ⇌ 4-Hydroxyphenylacetate [periplasm]
   Genes: WP_029192728.1

9. Salmochelin S4 Fe III transport via ton system extracellular
   H+ [periplasm] + Salmochelin-S4-Fe-III [extracellular space] → H+ [cytosol] + Salmochelin-S4-Fe-III [periplasm]

10. Toluene  outer membrane porin transport
   Toluene [extracellular space] ⇌ Toluene [periplasm]
   Genes: WP_028609520.1

Genes: WP_028609520.1, WP_029192728.1